GMP biosynthesis in [Clostridium] scindens ATCC 35704

Class: Purine metabolism. Proteins placed by automatic annotation (unreviewed entries).

Sub-pathway: GMP from XMP (L-Gln route)
Step 1 of 1: GMP synthase (glutamine-hydrolyzing) (EC 6.3.5.2). Genes: guaA_1 (HDCHBGLK_01463, B0NHY6)
  XMP + L-glutamine + ATP + H2O = GMP + L-glutamate + AMP + diphosphate + 2 H(+) [RHEA:11680]

Not placed at a step:
Other members. Genes: guaA_2 (HDCHBGLK_01950, A0A494WMX4)
